Cidec
Organism: Rattus norvegicus (translated from human by orthology)
Evidence: text mining, prediction, high-throughput screens or automatic expansion of pathway diagrams; not curated as such by hand
Identifier: Q5XI33
Protein name: Lipid transferase CIDEC

Text-mined or predicted regulation:
- Egr1 induces transcription of Cidec [ExTRI; PMID 24742676]
- Nfat5 (Nuclear factor of activated T-cells 5) induces transcription of Cidec [ExTRI; PMID 23233732]
- Transcription factors without a cited paper, each regulates transcription of Cidec: A0A8I5ZMQ8, Gata3, Mitf, Zfp263 [PAZAR, DoRothEA confidence D]; Fos [HOCOMOCO, PAZAR, DoRothEA confidence C]; Hnf4a [HOCOMOCO, JASPAR, PAZAR, DoRothEA confidence C]; Nr3c1 [ENCODE-proximal]